GMP biosynthesis in Actinomadura soli

Class: Purine metabolism. Proteins placed by automatic annotation (unreviewed entries).

Sub-pathway: GMP from XMP (L-Gln route)
Step 1 of 1: GMP synthase (glutamine-hydrolyzing) (EC 6.3.5.2). Genes: guaA (ETD83_39535, A0A5C4IZ55)
  XMP + L-glutamine + ATP + H2O = GMP + L-glutamate + AMP + diphosphate + 2 H(+) [RHEA:11680]
